Glycerolipid metabolism in Crotalus adamanteus

Class: Lipid metabolism. Proteins placed by automatic annotation (unreviewed entries).

Member: diacylglycerol kinase (ATP) (EC 2.7.1.107); ceramide kinase (EC 2.7.1.138); acylglycerol kinase (EC 2.7.1.94). Genes: A0A0F7ZBD3
  a 1,2-diacyl-sn-glycerol + ATP = a 1,2-diacyl-sn-glycero-3-phosphate + ADP + H(+) [RHEA:10272]
  1,2-di-(9Z-octadecenoyl)-sn-glycerol + ATP = 1,2-di-(9Z-octadecenoyl)-sn-glycero-3-phosphate + ADP + H(+) [RHEA:40327]
  a 2-acylglycerol + ATP = a 2-acyl-sn-glycerol 3-phosphate + ADP + H(+) [RHEA:39847]
  1-(9Z-octadecenoyl)-sn-glycerol + ATP = 1-(9Z-octadecenoyl)-sn-glycero-3-phosphate + ADP + H(+) [RHEA:41079]
  1-hexadecanoyl-sn-glycerol + ATP = 1-hexadecanoyl-sn-glycero-3-phosphate + ADP + H(+) [RHEA:43308]
  N-(hexanoyl)sphing-4-enine + ATP = N-hexanoylsphing-4-enine 1-phosphate + ADP + H(+) [RHEA:43312]
  2-(5Z,8Z,11Z,14Z-eicosatetraenoyl)-glycerol + ATP = 2-(5Z,8Z,11Z,14Z-eicosatetraenoyl)-sn-glycero-3-phosphate + ADP + H(+) [RHEA:43316]
  an N-acylsphing-4-enine + ATP = an N-acylsphing-4-enine 1-phosphate + ADP + H(+) [RHEA:17929]
  a 1-acyl-sn-glycerol + ATP = a 1-acyl-sn-glycero-3-phosphate + ADP + H(+) [RHEA:33747]
  1-(5Z,8Z,11Z,14Z-eicosatetraenoyl)-sn-glycerol + ATP = 1-(5Z,8Z,11Z,14Z-eicosatetraenoyl)-sn-glycero-3-phosphate + ADP + H(+) [RHEA:43328]
  a monoacylglycerol + ATP = a monoacyl-sn-glycero-3-phosphate + ADP + H(+) [RHEA:19293]
Member: retinol O-fatty-acyltransferase (EC 2.3.1.76); diacylglycerol O-acyltransferase (EC 2.3.1.20). Genes: J3SEA8
  1,2-di-(9Z-octadecenoyl)-glycerol + (9Z)-octadecenoate + H(+) = 1,2,3-tri-(9Z-octadecenoyl)-glycerol + H2O [RHEA:38379]
  1-octadecanoyl-2-(5Z,8Z,11Z,14Z-eicosatetraenoyl)-sn-glycerol + (9Z)-octadecenoyl-CoA = 1-octadecanoyl-2-(5Z,8Z,11Z,14Z)-eicosatetraenoyl-3-(9Z)-octadecenoyl-sn-glycerol + CoA [RHEA:38307]
  1-O-(9Z-octadecenyl)-glycerol + (9Z)-octadecenoyl-CoA = 1-O-(9Z-octadecyl)-3-(9Z-octadecenoyl)-glycerol + CoA [RHEA:55340]
  all-trans-retinol + an acyl-CoA = an all-trans-retinyl ester + CoA [RHEA:11488]
  hexadecane-1,2-diol + 2 hexadecanoyl-CoA = 1,2-O,O-dihexadecanoyl-1,2-hexadecanediol + 2 CoA [RHEA:38211]
  1,3-di-(9Z-octadecenoyl)-glycerol + (9Z)-octadecenoyl-CoA = 1,2,3-tri-(9Z-octadecenoyl)-glycerol + CoA [RHEA:38435]
  2-(9Z-octadecenoyl)-glycerol + hexadecanoyl-CoA = 1-hexadecanoyl-2-(9Z-octadecenoyl)-sn-glycerol + CoA [RHEA:38071]
  hexadecane-1,2-diol + hexadecanoyl-CoA = 2-hydroxyhexadecyl hexadecanoate + CoA [RHEA:38171]
  1-O-(9Z-octadecyl)-3-(9Z-octadecenoyl)-glycerol + (9Z)-octadecenoyl-CoA = 1-O-(9Z-octadecenyl)-2,3-di-(9Z-octadecenoyl)glycerol + CoA [RHEA:55344]
  1,2-di-(9Z-octadecenoyl)-sn-glycerol + hexadecanoyl-CoA = 1,2-di-(9Z)-octadecenoyl-3-hexadecanoyl-sn-glycerol + CoA [RHEA:38163]
  2,3-di-(9Z)-octadecenoyl-sn-glycerol + (9Z)-octadecenoyl-CoA = 1,2,3-tri-(9Z-octadecenoyl)-glycerol + CoA [RHEA:38439]
  all-trans-retinol + hexadecanoyl-CoA = all-trans-retinyl hexadecanoate + CoA [RHEA:38175]
  an acyl-CoA + a 1,2-diacyl-sn-glycerol = a triacyl-sn-glycerol + CoA [RHEA:10868]
  13-cis-retinol + hexadecanoyl-CoA = 13-cis-retinyl hexadecanoate + CoA [RHEA:55296]
  1,2-di-(9Z-octadecenoyl)-sn-glycerol + (9Z)-octadecenoyl-CoA = 1,2,3-tri-(9Z-octadecenoyl)-glycerol + CoA [RHEA:38219]
  2-(9Z-octadecenoyl)-glycerol + (9Z)-octadecenoyl-CoA = 1,2-di-(9Z-octadecenoyl)-sn-glycerol + CoA [RHEA:37911]
  1-(9Z-octadecenoyl)-glycerol + (9Z)-octadecenoyl-CoA = 1,2-di-(9Z-octadecenoyl)-glycerol + CoA [RHEA:37915]
  hexadecan-1-ol + hexadecanoyl-CoA = hexadecyl hexadecanoate + CoA [RHEA:38167]
